Organism: Oncorhynchus kisutch. Proteins placed by automatic annotation (unreviewed entries).

Sub-pathway: acetoacetate and fumarate from L-phenylalanine
Step 1 of 6: phenylalanine 4-monooxygenase (EC 1.14.16.1). Genes: LOC109896653 (A0A8C7HKX8), PAH (A0A8C7KX86)
  (6R)-L-erythro-5,6,7,8-tetrahydrobiopterin + L-phenylalanine + O2 = (4aS,6R)-4a-hydroxy-L-erythro-5,6,7,8-tetrahydrobiopterin + L-tyrosine [RHEA:20273]
Step 2 of 6: tyrosine transaminase (EC 2.6.1.5); aromatic-amino-acid transaminase (EC 2.6.1.57). Genes: TAT (A0A8C7K0A9)
  L-tyrosine + 2-oxoglutarate = 3-(4-hydroxyphenyl)pyruvate + L-glutamate [RHEA:15093]
Step 4 of 6: homogentisate 1,2-dioxygenase (EC 1.13.11.5). Genes: HGD (A0A8C7GK50)
  homogentisate + O2 = 4-maleylacetoacetate + H(+) [RHEA:15449]
Step 5 of 6: maleylacetoacetate isomerase (EC 5.2.1.2); glutathione transferase (EC 2.5.1.18). Genes: GSTZ1 (A0A8C7CZG1)
  4-maleylacetoacetate = 4-fumarylacetoacetate [RHEA:14817]
  RX + glutathione = an S-substituted glutathione + a halide anion + H(+) [RHEA:16437]
Step 6 of 6: fumarylacetoacetase (EC 3.7.1.2). Genes: fah (A0A8C7KKC3), FAH (A0A8C7KZQ1)
  4-fumarylacetoacetate + H2O = acetoacetate + fumarate + H(+) [RHEA:10244]

Not placed at a step:
Other members. Genes: HGD (A0A8C7GJS6)

Pathway: L-phenylalanine degradation (amino-acid degradation) in Oncorhynchus kisutch.
